Pathway: Oxidative phosphorylation - Verticillium alfalfae
KEGG pathway val00190
Organism: Verticillium alfalfae (Eukaryotes > Fungi > Ascomycetes > Sordariomycetes)
The steps and any description are KEGG's general ones. This genome's genes are matched to them by orthology.
Class: Metabolism > Energy metabolism

[Reactions]
  Succinate + Quinone => Fumarate + Hydroquinone. Quinone + Succinate <=> Hydroquinone + Fumarate (R02164, EC 1.3.5.1). Catalysed by succinate dehydrogenase (ubiquinone) flavoprotein subunit: VDBG_04666; succinate dehydrogenase (ubiquinone) iron-sulfur subunit: VDBG_04895; succinate dehydrogenase (ubiquinone) cytochrome b560 subunit: VDBG_07592; succinate dehydrogenase (ubiquinone) membrane anchor subunit: VDBG_03683.
  Ubiquinone + NADH + H+ => Ubiquinol + NAD+. Ubiquinone + NADH + H+ + 4 H+ <=> Ubiquinol + NAD+ + 4 H+ (R11945, EC 7.1.1.2). Catalysed by NADH-ubiquinone oxidoreductase chain 1: VDBG_17004, VDBG_17017; NADH-ubiquinone oxidoreductase chain 2: VDBG_17006; NADH-ubiquinone oxidoreductase chain 3: VDBG_17005; NADH-ubiquinone oxidoreductase chain 4: VDBG_17003, VDBG_17016; NADH-ubiquinone oxidoreductase chain 5: VDBG_17010; NADH-ubiquinone oxidoreductase chain 6: VDBG_17012; NADH dehydrogenase (ubiquinone) Fe-S protein 1: VDBG_05216; NADH dehydrogenase (ubiquinone) Fe-S protein 2: VDBG_04705; NADH dehydrogenase (ubiquinone) Fe-S protein 3: VDBG_07903; NADH dehydrogenase (ubiquinone) Fe-S protein 8: VDBG_09824; NADH dehydrogenase (ubiquinone) flavoprotein 1: VDBG_07885; NADH dehydrogenase (ubiquinone) flavoprotein 2: VDBG_00354.
  Ubiquinone + Succinate <=> Ubiquinol + Fumarate (R13223, EC 1.3.5.1). Catalysed by succinate dehydrogenase (ubiquinone) flavoprotein subunit: VDBG_04666; succinate dehydrogenase (ubiquinone) iron-sulfur subunit: VDBG_04895.

[Other genes on the map]
  VDBG_09357: NADH:ubiquinone oxidoreductase 11.5kD subunit [K03938]
  VDBG_06704: hypothetical protein [K03939]
  VDBG_02056: NADH-ubiquinone oxidoreductase 10.5 kDa subunit [K03946]
  VDBG_04350: NADH-ubiquinone oxidoreductase 29.9 kDa subunit [K03949]
  VDBG_06885: NADH-ubiquinone oxidoreductase 14.8 kDa subunit [K03950]
  VDBG_02260: NADH-ubiquinone oxidoreductase 20.8 kDa subunit [K03952]
  VDBG_07438: NADH-ubiquinone oxidoreductase 40 kDa subunit [K03953]
  VDBG_09823: acyl carrier protein [K03955]
  VDBG_09810: NADH:ubiquinone oxidoreductase 14kD subunit [K11353]
  VDBG_08731: hypothetical protein [K03959]
  VDBG_02147: NADH-ubiquinone oxidoreductase B18 subunit family protein [K03963]
  VDBG_02466: NADH:ubiquinone oxidoreductase 20.1kD subunit [K03964]
  VDBG_07821: external NADH-ubiquinone oxidoreductase [K03885; EC 1.6.5.9]
  VDBG_08342: external NADH-ubiquinone oxidoreductase [K03885; EC 1.6.5.9]
  VDBG_01186: cytochrome b-c1 complex subunit Rieske [K00411; EC 7.1.1.8]
  VDBG_17009: apocytochrome b [K00412]
  VDBG_04907: cytochrome c1 [K00413]
  VDBG_01502: cytochrome b-c1 complex subunit 2 [K00415]
  VDBG_08052: ubiquinol-cytochrome c reductase complex subunit [K00416]
  VDBG_00614: cytochrome b-c1 complex subunit 7 [K00417]
  VDBG_00604: cytochrome b-c1 complex subunit 8 [K00418]
  VDBG_05987: hypothetical protein [K00419]
  VDBG_07103: protoheme IX farnesyltransferase [K02257; EC 2.5.1.141]
  VDBG_17013: cytochrome oxidase subunit III [K02262]
  VDBG_17008: cytochrome-c oxidase subunit 1 [K02256; EC 7.1.1.9]
  VDBG_17011: cytochrome oxidase subunit II [K02261]
  VDBG_03405: cytochrome c oxidase polypeptide V [K02263]
  VDBG_04168: cytochrome c oxidase polypeptide VI [K02264]
  VDBG_07802: cytochrome c oxidase polypeptide IV [K02265]
  VDBG_01988: cytochrome c oxidase subunit VIa [K02266]
  VDBG_07056: hypothetical protein [K02269]
  VDBG_05819: hypothetical protein [K02272]
  VDBG_01575: cytochrome c oxidase assembly protein COX11 [K02258]
  VDBG_08042: electron transfer protein [K02259; EC 1.17.99.9]
  VDBG_04973: COX17 protein [K02260]
  VDBG_03679: cytochrome c [K08738]
  VDBG_05020: ATP synthase subunit alpha [K02132]
  VDBG_03404: ATP synthase subunit beta [K02133; EC 7.1.2.2]
  VDBG_04937: ATP synthase gamma chain [K02136]
  VDBG_02636: ATP synthase delta chain [K02134]
  VDBG_17001: ATP synthase F0 subunit 6 [K02126]
  VDBG_17014: ATP synthase F0 subunit 6 [K02126]
  VDBG_04708: ATP synthase subunit 4 [K02127]
  VDBG_03615: ATP synthase protein [K02128]
  VDBG_06072: hypothetical protein [K01549]
  VDBG_08339: mitochondrial F1F0 ATP synthase subunit F Atp17 [K02139]
  VDBG_07374: ATP synthase subunit g [K02140]
  VDBG_04885: ATP synthase H chain [K02141]
  VDBG_03490: hypothetical protein [K02143]
  VDBG_17002: ATP synthase F0 subunit 8 [K02125]
  VDBG_17015: ATP synthase F0 subunit 8 [K02125]
  VDBG_04132: vacuolar ATP synthase catalytic subunit A [K02145; EC 7.1.2.2]
  VDBG_01565: vacuolar ATP synthase subunit B [K02147]
  VDBG_05834: vacuolar ATP synthase subunit C [K02148]
  VDBG_08228: vacuolar ATP synthase subunit D [K02149]
  VDBG_01786: vacuolar ATP synthase subunit E [K02150]
  VDBG_00951: vacuolar ATP synthase subunit F [K02151]
  VDBG_04317: vacuolar ATPase [K02152]
  VDBG_04425: vacuolar ATP synthase subunit H [K02144]
  VDBG_05276: vacuolar ATP synthase 98 kDa subunit [K02154]
  VDBG_00633: vacuolar ATP synthase 16 kDa proteolipid subunit [K02155]
  VDBG_01668: vacuolar ATP synthase 16 kDa proteolipid subunit 2 [K02155]
  VDBG_06783: vacuolar ATP synthase subunit c [K02155]
  VDBG_00774: vacuolar ATP synthase subunit c [K03661]
  VDBG_05442: vacuolar ATP synthase subunit d [K02146]
  VDBG_04347: hypothetical protein [K02153]
  VDBG_03037: plasma membrane ATPase [K01535; EC 7.1.2.1]
  VDBG_04575: inorganic pyrophosphatase [K01507; EC 3.6.1.1]
  VDBG_06591: inorganic pyrophosphatase [K01507; EC 3.6.1.1]

[Modules complete in this genome]
  Succinate dehydrogenase (ubiquinone) (M00148)
  Cytochrome bc1 complex respiratory unit (M00151)
